Reactions with no subsystem in Leishmania infantum JPCM5
Subsystem of Path2Models BMID000000141435, a genome-scale metabolic model of Leishmania infantum JPCM5. It holds 17 reactions and 24 genes.

- H(+) + thioredoxin + trioxidosulfanidosulfate(1-) + O-acetyl-L-serine zwitterion <-> thioredoxin disulfide + acetate + L-cysteine zwitterion + HSO(3)(-) in the intracellular. O3-acetyl-L-serine:thiosulfate 2-amino-2-carboxyethyltransferase (reducing, L-cysteine-forming) (EC 2.5.1.47, 2.5.1.49, 4.2.99.8), encoded by LINJ_36_3750.
- citrate <-> acetate + oxaloacetate in the intracellular. citrate oxaloacetate-lyase (forming acetate from the pro-S carboxymethyl group of citrate) (EC 4.1.3.6), encoded by LINJ_18_0690 or LINJ_18_0700.
- CoA + ATP + 3-hydroxypropanoate <-> 3-hydroxypropanoyl-CoA(4-) + ADP + phosphate in the intracellular. R03157 (EC 3.1.2.4, 6.2.1.-), encoded by LINJ_32_3830.
- H2O + prop-2-ynal + NAD(+) <-> 2 H(+) + NADH(2-) + propynoate in the intracellular. 2-Propyn-1-al:NAD+ oxidoreductase (EC 1.2.1.3), encoded by ALDH2.
- CoA + pyruvate + NAD(+) <-> NADH(2-) + CO(2) + acetyl-CoA(4-) in the intracellular. pyruvate:NAD+ 2-oxidoreductase (CoA-acetylating) (EC 1.2.1.-, 1.2.1.51, 1.2.4.1, 1.8.1.4, 2.3.1.12), encoded by LINJ_18_1360 or LINJ_21_0610 or LINJ_25_1790 or GCVL-1 or LINJ_31_2710 or LINJ_31_2720 or GCVL-2 or LINJ_36_2790.
- acetyl-CoA(4-) + Carboxybiotin-carboxyl-carrier protein <-> malonyl-CoA(5-) + Holo-[carboxylase] in the intracellular. Acetyl-CoA:carbon-dioxide ligase (ADP-forming) (EC 6.4.1.2), encoded by LINJ_31_3080.
- ATP + bicarbonate + Holo-[carboxylase] <-> Carboxybiotin-carboxyl-carrier protein + ADP + phosphate in the intracellular. biotin-carboxyl-carrier-protein:carbon-dioxide ligase (ADP-forming) (EC 6.3.4.14), encoded by LINJ_31_3080.
- H(+) + 3-methyl-2-oxobutanoate + Enzyme N6-(lipoyl)lysine <-> CO(2) + [Dihydrolipoyllysine-residue (2-methylpropanoyl)transferase] S-(2-methylpropanoyl)dihydrolipoyllysine in the intracellular. 3-methyl-2-oxobutanoate:[dihydrolipoyllysine-residue (2-methylpropanoyl)transferase] lipoyllysine 2-oxidoreductase (decarboxylating, acceptor-2-methylpropanoylating) (EC 1.2.4.4), encoded by LINJ_21_1670 or LINJ_35_0050.
- H(+) + (S)-3-methyl-2-oxovalerate + Enzyme N6-(lipoyl)lysine <-> CO(2) + [Dihydrolipoyllysine-residue (2-methylpropanoyl)transferase] S-(2-methylbutanoyl)dihydrolipoyllysine in the intracellular. (S)-3-Methyl-2-oxopentanoate:[dihydrolipoyllysine-residue (2-methylpropanoyl)transferase] lipoyllysine 2-oxidoreductase (decarboxylating, acceptor-2-methylpropanoylating) (EC 1.2.4.4), encoded by LINJ_21_1670 or LINJ_35_0050.
- H(+) + 4-methyl-2-oxopentanoate + Enzyme N6-(lipoyl)lysine <-> CO(2) + [Dihydrolipoyllysine-residue (2-methylpropanoyl)transferase] S-(3-methylbutanoyl)dihydrolipoyllysine in the intracellular. 4-methyl-2-oxopentanoate:[dihydrolipoyllysine-residue (2-methylpropanoyl)transferase] lipoyllysine 2-oxidoreductase (decarboxylating, acceptor-2-methylpropanoylating) (EC 1.2.4.4), encoded by LINJ_21_1670 or LINJ_35_0050.
- CoA + 2-oxoglutarate + NAD(+) <-> NADH(2-) + CO(2) + succinyl-CoA(5-) in the intracellular. 2-Oxoglutarate dehydrogenase complex (EC 1.2.1.52, 1.2.4.2, 1.8.1.4, 2.3.1.61), encoded by LINJ_27_0740 or LINJ_28_2600 or GCVL-1 or LINJ_31_2710 or LINJ_31_2720 or GCVL-2 or LINJ_36_3630.
- 2 H(+) + 2-oxoglutarate + Enzyme N6-(lipoyl)lysine <-> CO(2) + [Dihydrolipoyllysine-residue succinyltransferase] S-succinyldihydrolipoyllysine in the intracellular. 2-oxoglutarate:[dihydrolipoyllysine-residue succinyltransferase]-lipoyllysine 2-oxidoreductase (decarboxylating, acceptor-succinylating) (EC 1.2.4.2), encoded by LINJ_27_0740 or LINJ_28_2600 or GCVL-1 or LINJ_31_2710 or LINJ_31_2720 or GCVL-2 or LINJ_36_3630.
- H2O + cystathionine <-> homocysteine zwitterion + NH4(+) + pyruvate in the intracellular. Cystathionine L-homocysteine-lyase (deaminating) (EC 4.4.1.8), encoded by LINJ_14_0470 or CD.
- isocitrate(3-) <-> citrate in the intracellular. citrate hydroxymutase (EC 4.2.1.3), encoded by LINJ_18_0510.
- H(+) + 2 Farnesyl diphosphate + NADPH <-> 2 diphosphate(3-) + squalene + NADP(+) in the intracellular. squalene synthase (EC 2.5.1.21), encoded by LINJ_31_3050.
- AH2 + fumarate(2-) <-> succinate(2-) + an oxidized electron acceptor in the intracellular. succinate:acceptor oxidoreductase (EC 1.3.99.1), encoded by LINJ_24_1700.
- glycine + L-tyrosine zwitterion + L-aspartate(1-) + L-lysinium(1+) + L-threonine zwitterion + L-isoleucine zwitterion + L-leucine zwitterion + L-valine zwitterion + L-argininium(1+) + L-asparagine zwitterion + glutamate(1-) + L-glutamine zwitterion + L-proline + L-histidine zwitterion + L-alanine zwitterion + L-serine + L-cysteine zwitterion + L-methionine zwitterion + L-phenylalanine + L-tryptophan zwitterion + AMP + GMP(3-) + CMP + UMP(2-) + dAMP + dGMP(2-) + dCMP(2-) + dTMP + glycogen + ATP -> ADP + phosphate + biomass in the biomass. BIOMASS_REACTION, no gene assigned.

Genes: LINJ_31_3080, LINJ_36_3750, LINJ_32_3830, ALDH2, LINJ_14_0470, CD, LINJ_21_1670, LINJ_35_0050, LINJ_18_0510, LINJ_31_3050, LINJ_18_1360, LINJ_21_0610, LINJ_25_1790, GCVL-1, LINJ_31_2710, LINJ_31_2720, GCVL-2, LINJ_36_2790, LINJ_27_0740, LINJ_28_2600, LINJ_36_3630, LINJ_24_1700, LINJ_18_0690, LINJ_18_0700